NAD(+) biosynthesis in Marinobacterium halophilum

Class: Cofactor biosynthesis. Proteins placed by automatic annotation (unreviewed entries).

Sub-pathway: iminoaspartate from L-aspartate (oxidase route)
Step 1 of 1: L-aspartate oxidase (EC 1.4.3.16). Genes: CLV44_104169 (A0A2P8F1I4)
  L-aspartate + O2 = iminosuccinate + H2O2 [RHEA:25876]

Sub-pathway: nicotinate D-ribonucleotide from quinolinate
Step 1 of 1: nicotinate-nucleotide diphosphorylase (carboxylating) (EC 2.4.2.19). Genes: CLV44_10149 (A0A2P8F4K5)
  nicotinate beta-D-ribonucleotide + CO2 + diphosphate = quinolinate + 5-phospho-alpha-D-ribose 1-diphosphate + 2 H(+) [RHEA:12733]

Sub-pathway: deamido-NAD(+) from nicotinate D-ribonucleotide
Step 1 of 1: nicotinate-nucleotide adenylyltransferase (EC 2.7.7.18). Genes: nadD (CLV44_11675, A0A2P8ETA9)
  nicotinate beta-D-ribonucleotide + ATP + H(+) = deamido-NAD(+) + diphosphate [RHEA:22860]

Sub-pathway: NAD(+) from deamido-NAD(+) (L-Gln route)
Step 1 of 1: NAD(+) synthase (glutamine-hydrolyzing) (EC 6.3.5.1). Genes: nadE (CLV44_1089, A0A2P8EXU6)
  deamido-NAD(+) + L-glutamine + ATP + H2O = L-glutamate + AMP + diphosphate + NAD(+) + H(+) [RHEA:24384]

Not placed at a step:
Other members. Genes: CLV44_1121 (A0A2P8EV58)
